Non-phosphorylated Entner-Doudoroff pathway in Planococcus antarcticus DSM 14505

Genome GCF_001687565.2 (Bacilli); 6 of 11 orthologous groups present.

- Gdh, Glucose 1-dehydrogenase (COG1063; EC 1.1.1.47): BBH88_RS03775 (WP_065537244.1, 349 aa), BBH88_RS15090 (WP_065536573.1, 379 aa)
- Gld, Glucose 1-dehydrogenase (COG2303; EC 1.1.5.9): BBH88_RS02195 (WP_065536220.1, 570 aa), BBH88_RS03130 (WP_006828655.1, 560 aa)
- Gnl, Gluconolactonase (COG3386; EC 3.1.1.17): BBH88_RS09350 (WP_065536895.1, 595 aa)
- GntF, Gluconate kinase (COG1070; EC 2.7.1.12): BBH88_RS17770 (WP_065536382.1, 514 aa)
- Gad, Gluconate dehydratase (COG4948; EC 4.2.1.39): BBH88_RS06515 (WP_065537093.1, 353 aa), BBH88_RS09215 (WP_006829541.1, 382 aa), BBH88_RS14910 (WP_006829308.1, 370 aa)
- GarK, Glycerate 2-kinase (COG1929; EC 2.7.1.165): BBH88_RS04505 (WP_065537181.1, 380 aa)
Not found in this genome: GntK (COG3265), CutA (COG1529), CutB (COG1319), CutC (COG2080), GckA (COG2379)
